A KEGG organism pathway
Organism: Centruroides sculpturatus (bark scorpion) (Eukaryotes > Animals > other Arthropods > Chelicerates)
Derived from the reference map by orthology, which does not show that the pathway is active here.

Reactions:
  L-Asparaginyl-tRNA(Asn) => L-Aspartyl-tRNA(Asn). L-Asparaginyl-tRNA(Asn) + L-Glutamate + Orthophosphate + ADP <=> L-Aspartyl-tRNA(Asn) + L-Glutamine + ATP + H2O (R04212, EC 6.3.5.6). Catalysed by aspartyl-tRNA(Asn)/glutamyl-tRNA(Gln) amidotransferase subunit A: 111638936; aspartyl-tRNA(Asn)/glutamyl-tRNA(Gln) amidotransferase subunit B: GatB (111621364); aspartyl-tRNA(Asn)/glutamyl-tRNA(Gln) amidotransferase subunit C: GatC (111638067).
  Glutaminyl-tRNA => L-Glutamyl-tRNA(Gln). Glutaminyl-tRNA + L-Glutamate + Orthophosphate + ADP <=> L-Glutamyl-tRNA(Gln) + L-Glutamine + ATP + H2O (R03905, EC 6.3.5.7). Catalysed by aspartyl-tRNA(Asn)/glutamyl-tRNA(Gln) amidotransferase subunit A: 111638936; aspartyl-tRNA(Asn)/glutamyl-tRNA(Gln) amidotransferase subunit B: GatB; aspartyl-tRNA(Asn)/glutamyl-tRNA(Gln) amidotransferase subunit C: GatC.
  L-Proline => L-Prolyl-tRNA(Pro). ATP + L-Proline + tRNA(Pro) <=> AMP + Diphosphate + L-Prolyl-tRNA(Pro) (R03661, EC 6.1.1.15). Catalysed by bifunctional glutamyl/prolyl-tRNA synthetase: GluProRS (111627532).
  L-Glutamate => L-Glutamyl-tRNA(Glu). tRNA(Glu) + L-Glutamate + ATP <=> L-Glutamyl-tRNA(Glu) + Diphosphate + AMP (R05578, EC 6.1.1.17). Catalysed by glutamyl-tRNA synthetase: 111635923; bifunctional glutamyl/prolyl-tRNA synthetase: GluProRS.

This pathway is Aminoacyl-tRNA biosynthesis - Centruroides sculpturatus (bark scorpion).
KEGG pathway cscu00970
Class: Genetic Information Processing > Translation
